A KEGG organism pathway
Organism: Leishmania martiniquensis (Eukaryotes > Protists > Euglenozoa > Kinetoplasts)
Genes are placed on KEGG's reference pathway by orthology. The organism may not use every step.

## Reactions
  Phenylpyruvate <=> L-Phenylalanine. L-Phenylalanine + 2-Oxoglutarate <=> Phenylpyruvate + L-Glutamate (R00694, EC 2.6.1.1, 2.6.1.5). Catalysed by tyrosine aminotransferase: LSCM1_00243 (92510407), LSCM1_00245 (92510409), LSCM1_00246 (92510410); aspartate aminotransferase, cytoplasmic: LSCM1_00835 (92510981); aspartate aminotransferase, mitochondrial: LSCM1_04986 (92514979).
  L-Phenylalanine => Phenethylamine. L-Phenylalanine <=> Phenethylamine + CO2 (R00699, EC 4.1.1.28). Catalysed by aromatic-L-amino-acid/L-tryptophan decarboxylase: LSCM1_03867 (92513912).
  L-Phenylalanine => L-Tyrosine. Tetrahydrobiopterin + L-Phenylalanine + Oxygen <=> Dihydrobiopterin + L-Tyrosine + H2O (R01795, EC 1.14.16.1). Catalysed by phenylalanine-4-hydroxylase: LSCM1_03151 (92513215).

The pathway described above: Phenylalanine metabolism - Leishmania martiniquensis
KEGG pathway lmat00360
Class: Metabolism > Amino acid metabolism
